Wybutosine-tRNA(Phe) biosynthesis in Irena cyanogastra

Class: tRNA modification. Proteins placed by automatic annotation (unreviewed entries).

Member: tRNA 4-demethylwyosine synthase (AdoMet-dependent) (EC 4.1.3.44). Genes: Tyw1 (IRECYA_R14240, A0A7K9QVB2)
  N(1)-methylguanosine(37) in tRNA(Phe) + pyruvate + S-adenosyl-L-methionine = 4-demethylwyosine(37) in tRNA(Phe) + 5'-deoxyadenosine + L-methionine + CO2 + H2O [RHEA:36347]
Member: tRNA(Phe) 7-[(3-amino-3-carboxypropyl)-4-demethylwyosine(37)-N(4)]-methyltransferase (EC 2.1.1.282). Genes: Tyw3 (IRECYA_R00753, A0A7K9R834)
  4-demethyl-7-[(3S)-3-amino-3-carboxypropyl]wyosine(37) in tRNA(Phe) + S-adenosyl-L-methionine = 7-[(3S)-3-amino-3-carboxypropyl]wyosine(37) in tRNA(Phe) + S-adenosyl-L-homocysteine + H(+) [RHEA:36635]
Member: tRNA(Phe) [7-(3-amino-3-carboxypropyl)wyosine(37)-O]-methyltransferase (EC 2.1.1.290); tRNA(Phe) {7-[3-amino-3-(methoxycarbonyl)propyl]wyosine(37)-N}-methoxycarbonyltransferase (EC 2.3.1.231). Genes: Lcmt2 (IRECYA_R09831, A0A7K9R921)
  7-[(3S)-3-amino-3-carboxypropyl]wyosine(37) in tRNA(Phe) + S-adenosyl-L-methionine = 7-[(3S)-(3-amino-3-methoxycarbonyl)propyl]wyosine(37) in tRNA(Phe) + S-adenosyl-L-homocysteine [RHEA:36903]
  7-[(3S)-(3-amino-3-methoxycarbonyl)propyl]wyosine(37) in tRNA(Phe) + S-adenosyl-L-methionine + CO2 = wybutosine(37) in tRNA(Phe) + S-adenosyl-L-homocysteine + 2 H(+) [RHEA:37119]
